# Biotin metabolism - Lactobacillus amylolyticus
KEGG pathway lamy00780
Organism: Lactobacillus amylolyticus (Prokaryotes > Bacteria > Bacilli > Lactobacillus)
Derived from the reference map by orthology, which does not show that the pathway is active here.
Class: Metabolism > Metabolism of cofactors and vitamins

Biotin (vitamin H or vitamin B7) is the essential cofactor of biotin-dependent carboxylases, such as pyruvate carboxylase and acetyl-CoA carboxylase. Mammals cannot synthesize biotin, while in bacteria, fungi, and plants it is synthesized from pimelate thioester through different pathways. In E. coli and many organisms, pimelate thioester is derived from malonyl-ACP. The pathway starts with the methylation to malonyl-ACP methyl ester, followed by the fatty acid chain elongation cycle to form pimeloyl-ACP methyl ester, which is then demethylated to form pimeloyl-ACP. Pimeloyl-ACP is converted to biotin through the final four steps in the biotin bicyclic ring assembly, which are conserved among biotin-producing organisms. In B. subtilis, biotin is derived from pimeloyl-ACP formed by oxidative cleavage of long-chain acyl-ACPs. Some bacteria synthesize biotin from pimeloyl-CoA derived from pimelate. Biotin is covalently attached to biotin-dependent carboxylase by biotin protein ligase, also known as holocarboxylase synthase in mammals, to form an active holocarboxylase. After degradation of the biotinylated carboxylase into biocytin, it is further degraded by biotinidase to release free biotin, which is recycled in holocarboxylase synthesis. Biotin is catabolized by beta-oxidation of the valeric acid side chain or oxidation of sulfur in the heterocyclic ring.

Pimeloyl-ACP biosynthesis, BioC-BioH pathway, malonyl-ACP => pimeloyl-ACP (module M00572, partly present)
Step 1: Malonyl-[acyl-carrier protein] => Malonyl-[acp] methyl ester. Reaction R09543. No gene is listed for this step.
Step 2: Malonyl-[acp] methyl ester => 3-Ketoglutaryl-[acp] methyl ester. Malonyl-[acp] methyl ester + Malonyl-[acyl-carrier protein] <=> 3-Ketoglutaryl-[acp] methyl ester + CO2 + Acyl-carrier protein (R10115, EC 2.3.1.179). Catalysed by 3-oxoacyl-[acyl-carrier-protein] synthase II: B1745_07820.
Step 3: 3-Ketoglutaryl-[acp] methyl ester => 3-Hydroxyglutaryl-[acp] methyl ester. 3-Ketoglutaryl-[acp] methyl ester + NADPH + H+ <=> 3-Hydroxyglutaryl-[acp] methyl ester + NADP+ (R10116, EC 1.1.1.100). Catalysed by 3-oxoacyl-[acyl-carrier protein] reductase: B1745_07825, B1745_04815.
Step 4: 3-Hydroxyglutaryl-[acp] methyl ester => Enoylglutaryl-[acp] methyl ester. 3-Hydroxyglutaryl-[acp] methyl ester <=> Enoylglutaryl-[acp] methyl ester + H2O (R10117, EC 4.2.1.59). Catalysed by 3-hydroxyacyl-[acyl-carrier-protein] dehydratase: B1745_07850, B1745_07810.
Step 5: Enoylglutaryl-[acp] methyl ester => Glutaryl-[acp] methyl ester. Enoylglutaryl-[acp] methyl ester + NADPH + H+ <=> Glutaryl-[acp] methyl ester + NADP+ (R10118, EC 1.3.1.10). Catalysed by enoyl-[acyl-carrier protein] reductase I: B1745_07790.
Step 6: Glutaryl-[acp] methyl ester => 3-Ketopimeloyl-[acp] methyl ester. Glutaryl-[acp] methyl ester + Malonyl-[acyl-carrier protein] <=> 3-Ketopimeloyl-[acp] methyl ester + CO2 + Acyl-carrier protein (R10119, EC 2.3.1.179). Catalysed by 3-oxoacyl-[acyl-carrier-protein] synthase II: B1745_07820.
Step 7: 3-Ketopimeloyl-[acp] methyl ester => 3-Hydroxypimeloyl-[acp] methyl ester. 3-Ketopimeloyl-[acp] methyl ester + NADPH + H+ <=> 3-Hydroxypimeloyl-[acp] methyl ester + NADP+ (R10120, EC 1.1.1.100). Catalysed by 3-oxoacyl-[acyl-carrier protein] reductase: B1745_07825, B1745_04815.
Step 8: 3-Hydroxypimeloyl-[acp] methyl ester => Enoylpimeloyl-[acp] methyl ester. 3-Hydroxypimeloyl-[acp] methyl ester <=> Enoylpimeloyl-[acp] methyl ester + H2O (R10121, EC 4.2.1.59). Catalysed by 3-hydroxyacyl-[acyl-carrier-protein] dehydratase: B1745_07850, B1745_07810.
Step 9: Enoylpimeloyl-[acp] methyl ester => Pimeloyl-[acyl-carrier protein] methyl ester. Enoylpimeloyl-[acp] methyl ester + NADPH + H+ <=> Pimeloyl-[acyl-carrier protein] methyl ester + NADP+ (R10122, EC 1.3.1.10). Catalysed by enoyl-[acyl-carrier protein] reductase I: B1745_07790.
Step 10: Pimeloyl-[acyl-carrier protein] methyl ester => Pimeloyl-[acyl-carrier protein]. Reaction R09725. No gene is listed for this step.

Further reactions
* Biotin => Biotinyl-5'-AMP. ATP + Biotin <=> Diphosphate + Biotinyl-5'-AMP (R01074, EC 6.3.4.15). Catalysed by BirA family transcriptional regulator, biotin operon repressor / biotin---[acetyl-CoA-carboxylase] ligase: B1745_07785.
* Biotinyl-5'-AMP => Holo-[carboxylase]. Biotinyl-5'-AMP + Apo-[carboxylase] <=> AMP + Holo-[carboxylase] (R05145, EC 6.3.4.15). Catalysed by BirA family transcriptional regulator, biotin operon repressor / biotin---[acetyl-CoA-carboxylase] ligase: B1745_07785.
